Pathway: Ubiquinone and other terpenoid-quinone biosynthesis - Eggerthella guodeyinii
KEGG pathway egd00130
Organism: Eggerthella guodeyinii (Prokaryotes > Bacteria > Actinomycetota > Eggerthella)
Derived from the reference map by orthology, which does not show that the pathway is active here.
Class: Metabolism > Metabolism of cofactors and vitamins

Ubiquinone (UQ), also called coenzyme Q, and plastoquinone (PQ) are electron carriers in oxidative phosphorylation and photosynthesis, respectively. The quinoid nucleus of ubiquinone is derived from the shikimate pathway; 4-hydroxybenzoate is directly formed from chorismate in bacteria, while it can be formed from either chorismate or tyrosine in yeast. The following biosynthesis of terpenoid moiety involves reactions of prenylation, decarboxylation, and three hydroxylations alternating with three methylations. The order of these reactions are somewhat different between bacteria and yeast. Phylloquinone (vitamin K1), menaquinone (vitamin K2), and tocopherol (vitamin E) are fat-soluble vitamins. Phylloquinone is a compound present in all photosynthetic plants serving as a cofactor for photosystem I-mediated electron transport. Menaquinone is an obligatory component of the electron-transfer pathway in bacteria.

Menaquinone biosynthesis, chorismate (+ polyprenyl-PP) => menaquinol (module M00116, partly present):
Step 1: Chorismate <=> Isochorismate (R01717, EC 5.4.4.2). Catalysed by menaquinone-specific isochorismate synthase: GS424_017065.
Step 2: Isochorismate => 2-Succinyl-5-enolpyruvyl-6-hydroxy-3-cyclohexene-1-carboxylate. Isochorismate + 2-Oxoglutarate <=> 2-Succinyl-5-enolpyruvyl-6-hydroxy-3-cyclohexene-1-carboxylate + CO2 (R08165, EC 2.2.1.9). Catalysed by 2-succinyl-5-enolpyruvyl-6-hydroxy-3-cyclohexene-1-carboxylate synthase: menD (GS424_017060).
Step 3: 2-Succinyl-5-enolpyruvyl-6-hydroxy-3-cyclohexene-1-carboxylate => (1R,6R)-6-Hydroxy-2-succinylcyclohexa-2,4-diene-1-carboxylate. 2-Succinyl-5-enolpyruvyl-6-hydroxy-3-cyclohexene-1-carboxylate <=> (1R,6R)-6-Hydroxy-2-succinylcyclohexa-2,4-diene-1-carboxylate + Pyruvate (R08166, EC 4.2.99.20). Catalysed by 2-succinyl-6-hydroxy-2,4-cyclohexadiene-1-carboxylate synthase: GS424_017055.
Step 4: (1R,6R)-6-Hydroxy-2-succinylcyclohexa-2,4-diene-1-carboxylate => 2-Succinylbenzoate. Reaction R04031. No gene is listed for this step.
Step 5: 2-Succinylbenzoate => 2-Succinylbenzoyl-CoA. ATP + 2-Succinylbenzoate + CoA <=> AMP + Diphosphate + 2-Succinylbenzoyl-CoA (R04030, EC 6.2.1.26). Catalysed by o-succinylbenzoate---CoA ligase: GS424_017040.
Step 6: 2-Succinylbenzoyl-CoA <=> 1,4-Dihydroxy-2-naphthoyl-CoA. 2-Succinylbenzoyl-CoA <=> 1,4-Dihydroxy-2-naphthoyl-CoA + H2O (R07263, EC 4.1.3.36). Catalysed by naphthoate synthase: menB (GS424_017045).
Step 7: 1,4-Dihydroxy-2-naphthoyl-CoA => 1,4-Dihydroxy-2-naphthoate. 1,4-Dihydroxy-2-naphthoyl-CoA + H2O <=> 1,4-Dihydroxy-2-naphthoate + CoA (R07262, EC 3.1.2.28). Catalysed by 1,4-dihydroxy-2-naphthoyl-CoA hydrolase: GS424_004255.
Step 8: 1,4-Dihydroxy-2-naphthoate + all-trans-Polyprenyl diphosphate => Demethylmenaquinol. all-trans-Polyprenyl diphosphate + 1,4-Dihydroxy-2-naphthoate <=> Demethylmenaquinol + Diphosphate + CO2 (R10757, EC 2.5.1.74). Catalysed by 1,4-dihydroxy-2-naphthoate polyprenyltransferase: GS424_008655.
Step 9: Demethylmenaquinol => Menaquinol. Demethylmenaquinol + S-Adenosyl-L-methionine <=> Menaquinol + S-Adenosyl-L-homocysteine (R09736, EC 2.1.1.163). Catalysed by demethylmenaquinone methyltransferase / 2-methoxy-6-polyprenyl-1,4-benzoquinol methylase: GS424_016375.

Further reactions:
* 2-Methoxy-6-all-trans-polyprenyl-1,4-benzoquinol => 5-Methoxy-2-methyl-3-(all-trans-polyprenyl)benzene-1,4-diol. S-Adenosyl-L-methionine + 2-Methoxy-6-all-trans-polyprenyl-1,4-benzoquinol <=> S-Adenosyl-L-homocysteine + 5-Methoxy-2-methyl-3-(all-trans-polyprenyl)benzene-1,4-diol (R09737, EC 2.1.1.201). Catalysed by demethylmenaquinone methyltransferase / 2-methoxy-6-polyprenyl-1,4-benzoquinol methylase: GS424_016375.
* Phylloquinone => Phylloquinol. Phylloquinone + NADH + H+ <=> Phylloquinol + NAD+ (R03816, EC 1.6.5.2). Catalysed by NAD(P)H dehydrogenase (quinone): GS424_001870.
* Menaquinone => Menaquinol. Menaquinone + H+ + NADH <=> Menaquinol + NAD+ (R02964, EC 1.6.5.2). Catalysed by NAD(P)H dehydrogenase (quinone): GS424_001870.
* 2-Polyprenyl-6-methoxy-1,4-benzoquinone + S-Adenosyl-L-methionine <=> 2-Polyprenyl-3-methyl-6-methoxy-1,4-benzoquinone + S-Adenosyl-L-homocysteine (R08774). Catalysed by demethylmenaquinone methyltransferase / 2-methoxy-6-polyprenyl-1,4-benzoquinol methylase: GS424_016375.
